EMBL GEMs Tangfeifania diversioriginum DSM 27063: Reactions with no subsystem
Organism: Tangfeifania diversioriginum DSM 27063
14 reactions and 13 genes.

1. Alcohol dehydrogenase (propanol) (ALCD3), EC 1.1.1.202
   NAD+ + 1-Propanol ⇌ H+ + NADH + Propanal  (cytosol)
   Genes: WP_073167622.1

2. Oxygen Independent coproporphyrinogen-III oxidase (CPPPGOAN2_1)
   2 S-Adenosyl-L-methionine + Coproporphyrinogen III + 2 NADPH + 2 Ferredoxin (oxidized form 4:2) → 2 CO2 + 2 5'-Deoxyadenosine + 2 H+ + 2 L-Methionine + 2 NADP+ + Protoporphyrinogen IX + 2 Ferredoxin (reduced form 4:2)  (cytosol)
   Genes: WP_073167801.1

3. Pyruvate synthase (POR_2)
   CoA + Pyruvate + Ferredoxin (oxidized form 4:2) ⇌ Acetyl-CoA + CO2 + H+ + Ferredoxin (reduced form 4:2)  (cytosol)
   Genes: WP_073168044.1

4. Biomass reaction (Growth)
   0.000215957 10-Formyltetrahydrofolate + 0.497466 L-Alanine + 0.000215957 S-Adenosyl-L-methionine + 0.286451 L-Arginine + 0.233442 L-Asparagine + 0.233442 L-Aspartate + 52.4155 ATP + 0.00504062 Calcium + 0.00504062 Chloride + 0.000557809 CoA + 9.68419e-05 Co2+ + 0.129292 CTP + 0.000686609 Cu2+ + 0.0886878 L-Cysteine + 0.0253397 DATP + 0.0261638 DCTP + 0.0261638 DGTP + 0.0253397 DTTP + 0.000215957 FAD + 0.00650293 Fe2+ + 0.00756142 Fe3+ + 0.254849 L-Glutamine + 0.254849 L-Glutamate + 0.59329 Glycine + 0.208303 GTP + 47.0666 H2O + 0.0917461 L-Histidine + 0.281354 L-Isoleucine + 0.189029 Potassium + 0.436303 L-Leucine + 0.332324 L-Lysine + 0.148832 L-Methionine + 0.00840103 Magnesium + 0.000215957 5,10-Methylenetetrahydrofolate + 0.000669178 Mn2+ + 9.68419e-05 Menaquinol 8 + 0.00177318 NAD+ + 0.000432883 NADP+ + 0.179414 L-Phenylalanine + 0.214074 L-Proline + 0.000215957 Pyridoxal 5'-phosphate + 0.000215957 Riboflavin + 0.208977 L-Serine + 0.004201 Sulfate + 0.000215957 5,6,7,8-Tetrahydrofolate + 0.000215957 Thiamine diphosphate + 0.245675 L-Threonine + 0.0550478 L-Tryptophan + 0.133541 L-Tyrosine + 0.0968419 Undecaprenyl-diphospho-N-acetylmuramoyl-(N-acetylglucosamine)-L-ala-D-glu-meso-2,6-diaminopimeloyl-D-ala-D-ala + 0.139553 UTP + 0.409798 L-Valine + 0.000330231 Zinc → 52.2462 ADP + 52.2462 H+ + 52.242 Phosphate + 0.749462 Diphosphate  (cytosol)

5. Flavodoxin reductase (NADPH) (FLDR), EC 1.19.1.1, 1.19.1.
   H+ + NADPH + Flavodoxin (oxidized) - obsolete → NADP+ + Flavodoxin (reduced) - obsolete  (cytosol)
   Genes: (WP_073166029.1 and WP_073169088.1) or (WP_073166029.1 and WP_083578016.1)

6. Glutaredoxin reductase (GRXR), EC 1.8.4.2
   Glutaredoxin (oxidized) + 2 Reduced glutathione → Glutaredoxin (reduced) + Oxidized glutathione  (cytosol)
   Genes: WP_073172437.1

7. SCYSSL (SCYSSL_1)
   2 Reduced glutathione + S-Sulfo-L-cysteine ⇌ L-Cysteine + Oxidized glutathione + H+ + Sulfite  (cytosol)

8. Glutathione peroxidase (GTHPe_1)
   Oxidized glutathione + 2 H2O ⇌ 2 Reduced glutathione + Hydrogen peroxide  (extracellular space)
   Genes: WP_073167530.1

9. IMP cyclohydrolase (ICH), EC 3.5.4.10
   5-Formamido-1-(5-phospho-D-ribosyl)imidazole-4-carboxamide → H2O + IMP  (cytosol)
   Genes: WP_073173104.1

10. Nicotinate phosphoribosyltransferase (NCTPPRT)
   Nicotinate D-ribonucleotide + Diphosphate ⇌ H+ + Nicotinate + 5-Phospho-alpha-D-ribose 1-diphosphate  (cytosol)
   Genes: WP_073170437.1

11. Phosphoglycerate kinase (PGK_1)
   3-Phospho-D-glyceroyl phosphate + ADP ⇌ 3-Phospho-D-glycerate + ATP  (cytosol)
   Genes: WP_073167720.1

12. Phosphoglycerate mutase (PGM_1), EC 5.4.2.12
   3-Phospho-D-glycerate ⇌ D-Glycerate 2-phosphate  (cytosol)
   Genes: WP_073172850.1

13. Succinyldiaminopimelate transaminase (SDPTAi), EC 2.6.1.17
   L-Glutamate + N-Succinyl-2-L-amino-6-oxoheptanedioate → 2-Oxoglutarate + N-Succinyl-LL-2,6-diaminoheptanedioate  (cytosol)

14. Xylose isomerase (XYLI2i), EC 5.3.1.5
   D-Fructose → D-Glucose  (cytosol)
   Genes: WP_073165153.1

Genes: WP_073167622.1, WP_073167801.1, WP_073166029.1, WP_073169088.1, WP_083578016.1, WP_073172437.1, WP_073167530.1, WP_073173104.1, WP_073170437.1, WP_073167720.1, WP_073172850.1, WP_073168044.1, WP_073165153.1